Protein modification > phosphorylation > TKL protein kinase superfamily > G-Lectin protein kinase families > protein kinase (SD-1)
Hordeum vulgare, MapMan bin assignment (PLAZA 5.0)

Identifier: 18.4.1.24.1
Parent bin: Protein modification > phosphorylation > TKL protein kinase superfamily > G-Lectin protein kinase families

Genes assigned to this bin (73):
Horvu_MOREX_1H01G016600, Horvu_MOREX_1H01G019200, Horvu_MOREX_1H01G130000, Horvu_MOREX_1H01G159100, Horvu_MOREX_1H01G420600, Horvu_MOREX_2H01G017000, Horvu_MOREX_2H01G030600, Horvu_MOREX_2H01G051400, Horvu_MOREX_2H01G051500, Horvu_MOREX_2H01G051600, Horvu_MOREX_2H01G052200, Horvu_MOREX_2H01G285300, Horvu_MOREX_2H01G285900, Horvu_MOREX_2H01G286200, Horvu_MOREX_2H01G446300, Horvu_MOREX_2H01G446400, Horvu_MOREX_2H01G446800, Horvu_MOREX_2H01G535600, Horvu_MOREX_2H01G536000, Horvu_MOREX_2H01G670800, Horvu_MOREX_2H01G671100, Horvu_MOREX_2H01G671500, Horvu_MOREX_2H01G671700, Horvu_MOREX_2H01G672000, Horvu_MOREX_2H01G672700,
Horvu_MOREX_2H01G696100, Horvu_MOREX_2H01G726900, Horvu_MOREX_2H01G728100, Horvu_MOREX_2H01G728700, Horvu_MOREX_2H01G729000, Horvu_MOREX_2H01G729100, Horvu_MOREX_2H01G729200, Horvu_MOREX_2H01G729400, Horvu_MOREX_2H01G730800, Horvu_MOREX_2H01G730900, Horvu_MOREX_2H01G731700, Horvu_MOREX_2H01G731800, Horvu_MOREX_2H01G731900, Horvu_MOREX_2H01G756700, Horvu_MOREX_2H01G758300, Horvu_MOREX_3H01G077300, Horvu_MOREX_3H01G078900, Horvu_MOREX_3H01G466700, Horvu_MOREX_3H01G466900, Horvu_MOREX_3H01G467200, Horvu_MOREX_3H01G467400, Horvu_MOREX_3H01G467500, Horvu_MOREX_3H01G468000, Horvu_MOREX_3H01G560800, Horvu_MOREX_3H01G647000,
Horvu_MOREX_4H01G029800, Horvu_MOREX_4H01G495600, Horvu_MOREX_5H01G016400, Horvu_MOREX_5H01G515100, Horvu_MOREX_5H01G516500, Horvu_MOREX_5H01G516600, Horvu_MOREX_5H01G516700, Horvu_MOREX_5H01G516900, Horvu_MOREX_5H01G517300, Horvu_MOREX_5H01G517600, Horvu_MOREX_5H01G614900, Horvu_MOREX_6H01G008000, Horvu_MOREX_6H01G576300, Horvu_MOREX_6H01G576800, Horvu_MOREX_6H01G576900, Horvu_MOREX_7H01G171700, Horvu_MOREX_7H01G535300, Horvu_MOREX_7H01G535600, Horvu_MOREX_7H01G592700, Horvu_MOREX_7H01G592900, Horvu_MOREX_7H01G593900, Horvu_MOREX_7H01G594900, Horvu_MOREX_7H01G653200
